# Glycerolipid metabolism - Acinetobacter johnsonii
KEGG pathway ajo00561
Organism: Acinetobacter johnsonii (Prokaryotes > Bacteria > other Gammaproteobacteria > Acinetobacter)
Projected from a reference pathway through KEGG orthologs, so not all of it need apply to this organism.
Class: Metabolism > Lipid metabolism

## Acylglycerol degradation (module M00098, partly present)
1. Triacylglycerol => 1,2-Diacyl-sn-glycerol. Triacylglycerol + H2O <=> 1,2-Diacyl-sn-glycerol + Fatty acid (R02250, EC 3.1.1.3). Catalysed by triacylglycerol lipase: RZ95_01635, RZ95_01655.
2. 1,2-Diacyl-sn-glycerol => 1-Acylglycerol. 1,2-Diacyl-sn-glycerol + H2O <=> 1-Acylglycerol + Fatty acid (R02687, EC 3.1.1.3). Catalysed by triacylglycerol lipase: RZ95_01635, RZ95_01655.
3. 1-Acylglycerol => Glycerol. Reaction R01351. No gene is listed for this step.

## Further reactions
sn-Glycerol 3-phosphate => 1-Acyl-sn-glycerol 3-phosphate. sn-Glycerol 3-phosphate + Acyl-CoA <=> 1-Acyl-sn-glycerol 3-phosphate + CoA (R00851, EC 2.3.1.15). Catalysed by glycerol-3-phosphate O-acyltransferase: RZ95_01935.
1,2-Diacyl-sn-glycerol => Triacylglycerol. Triacylglycerol + CoA <=> 1,2-Diacyl-sn-glycerol + Acyl-CoA (R02251, EC 2.3.1.20). Catalysed by wax synthase / diacylglycerol O-acyltransferase: RZ95_12605.
Glycerol => sn-Glycerol 3-phosphate. ATP + Glycerol <=> ADP + sn-Glycerol 3-phosphate (R00847, EC 2.7.1.30). Catalysed by glycerol kinase: glpK (RZ95_13260).
1,2-Diacyl-sn-glycerol => Phosphatidate. ATP + 1,2-Diacyl-sn-glycerol <=> ADP + Phosphatidate (R02240, EC 2.7.1.107). Catalysed by diacylglycerol kinase (ATP): RZ95_04475.
D-Glyceraldehyde <=> D-Glycerate. D-Glyceraldehyde + NAD+ + H2O <=> D-Glycerate + NADH + H+ (R01752, EC 1.2.1.3). Catalysed by aldehyde dehydrogenase (NAD+): RZ95_19795.
D-Glycerate => 2-Phospho-D-glycerate. D-Glycerate + ATP <=> 2-Phospho-D-glycerate + ADP (R08572, EC 2.7.1.165). Catalysed by glycerate 2-kinase: RZ95_14680.
